Ubiquinone biosynthesis in Caloenas nicobarica

Class: Cofactor biosynthesis. Proteins placed by automatic annotation (unreviewed entries).

Member: 4-hydroxybenzoate polyprenyltransferase (EC 2.5.1.39). Genes: Ubiad1 (CALNIC_R12570, A0A7K6T2U5)
  all-trans-decaprenyl diphosphate + 4-hydroxybenzoate = 4-hydroxy-3-(all-trans-decaprenyl)benzoate + diphosphate [RHEA:44564]
  menadiol + (2E,6E,10E)-geranylgeranyl diphosphate = menaquinol-4 + diphosphate [RHEA:74083]
Other members. Genes: Coq8a (CALNIC_R01076, A0A7K6SWS8), Coq9 (CALNIC_R04632, A0A7K6T1J3)
